Organism: Pseudomonas eucalypticola. Proteins placed by automatic annotation (unreviewed entries).

Sub-pathway: glycine from L-serine
Step 1 of 1: glycine hydroxymethyltransferase (EC 2.1.2.1). Genes: glyA (HWQ56_23230, A0A7D5D9N5), glyA (HWQ56_26605, A0A7D5D9Q2), glyA (HWQ56_24910, A0A7D5H6F1)
  (6R)-5,10-methylene-5,6,7,8-tetrahydrofolate + glycine + H2O = (6S)-5,6,7,8-tetrahydrofolate + L-serine [RHEA:15481]

Pathway: glycine biosynthesis (amino-acid biosynthesis) in Pseudomonas eucalypticola.
